Glutathione biosynthesis in Alloiococcus otitis ATCC 51267

Class: Sulfur metabolism. Proteins placed by automatic annotation (unreviewed entries).

Sub-pathway: glutathione from L-cysteine and L-glutamate
Step 1 of 2: glutamate--cysteine ligase (EC 6.3.2.2); glutathione synthase (EC 6.3.2.3). Genes: gshAB (HMPREF9698_00156, K9EA67)
  L-cysteine + L-glutamate + ATP = gamma-L-glutamyl-L-cysteine + ADP + phosphate + H(+) [RHEA:13285]
  gamma-L-glutamyl-L-cysteine + glycine + ATP = glutathione + ADP + phosphate + H(+) [RHEA:13557]
